Glycine and Serine Metabolism in Enterococcus columbae DSM 7374 ATCC 51263
Subsystem of EMBL GEMs Enterococcus columbae DSM 7374 ATCC 51263, a genome-scale metabolic model of Enterococcus columbae DSM 7374 ATCC 51263. It holds 10 reactions and 9 genes.
The model file names no subsystems; reactions are grouped by the subsystem or pathway that their identifiers have in BiGG, VMH, KEGG or MetaCyc, so a group may be only a fragment of its pathway.

1. Alanine glyoxylate aminotransferase  irreversible (AGTi), EC 2.6.1.44
   L-Alanine + Glyoxylate <=> Glycine + Pyruvate  (cytosol)
   Genes: WP_016183867.1

2. Glycine hydroxymethyltransferase, reversible (GHMT2r), EC 2.1.2.1
   L-Serine + 5,6,7,8-Tetrahydrofolate <=> Glycine + H2O + 5,10-Methylenetetrahydrofolate  (cytosol)
   Genes: WP_016184400.1

3. D-serine dehydrogenase (DSERDHr)
   NADP+ + D-Serine <=> 2-Aminomalonate semialdehyde + H+ + NADPH  (cytosol)
   Genes: WP_016182686.1

4. L-serine dehydrogenase (LSERDHr), EC 1.1.1.276
   NADP+ + L-Serine <=> 2-Aminomalonate semialdehyde + H+ + NADPH  (cytosol)
   Genes: WP_016182686.1

5. Glycerate kinase (GLYCK2), EC 2.7.1.31
   ATP + (R)-Glycerate => D-Glycerate 2-phosphate + ADP + H+  (cytosol)
   Genes: WP_016183673.1

6. Phosphoglycerate dehydrogenase (PGCD), EC 1.1.1.95
   3-Phospho-D-glycerate + NAD+ => 3-Phosphohydroxypyruvate + H+ + NADH  (cytosol)
   Genes: WP_016183271.1

7. Phosphoserine transaminase (PSERT), EC 2.6.1.52
   3-Phosphohydroxypyruvate + L-Glutamate => 2-Oxoglutarate + O-Phospho-L-serine  (cytosol)
   Genes: WP_016183272.1

8. Phosphoserine phosphatase (L-serine) (PSP_L), EC 3.1.3.3
   H2O + O-Phospho-L-serine => Phosphate + L-Serine  (cytosol)
   Genes: WP_016182832.1

9. L-serine deaminase (SERD_L), EC 4.3.1.19
   L-Serine => Ammonium + Pyruvate  (cytosol)
   Genes: WP_016182630.1 and WP_016182631.1

10. L-threonine dehydrogenase (THRD), EC 1.1.1.103
   NAD+ + L-Threonine => L-2-Amino-3-oxobutanoate + H+ + NADH  (cytosol)

Genes: WP_016183867.1, WP_016182686.1, WP_016184400.1, WP_016183673.1, WP_016183271.1, WP_016183272.1, WP_016182832.1, WP_016182630.1, WP_016182631.1